# Tep1
Organism: Drosophila melanogaster

Receptors in cell-cell communication lists:
AstC-R2: listed by FlyPhoneDB2; other; moderate rank; prediction
Octalpha2R: listed by FlyPhoneDB2; other; moderate rank; prediction
TkR99D (Tachykinin-like peptides receptor 99D): listed by FlyPhoneDB2; other; moderate rank; prediction
Tsp96F: listed by FlyPhoneDB2; other; moderate rank; prediction
mtt: listed by FlyPhoneDB2; other; moderate rank; prediction